Organism: Asparagus officinalis
Source: MapMan bin assignment (PLAZA 5.0)

Genes assigned to this bin (9):
evm.TU.AsparagusV1_01.1834.V1.1, evm.TU.AsparagusV1_01.1915.V1.1, evm.TU.AsparagusV1_01.1916.V1.1, evm.TU.AsparagusV1_02.614.V1.1, evm.TU.AsparagusV1_04.1571.V1.1, evm.TU.AsparagusV1_04.1751.V1.1, evm.TU.AsparagusV1_04.1760.V1.1, evm.TU.AsparagusV1_09.301.V1.1, evm.TU.AsparagusV1_Unassigned.649.V1.1

MapMan bin: Photosynthesis > photophosphorylation > photosystem II > repair and reassembly cycle > photoprotective factor (MPH1)
Identifier: 1.1.1.4.5
Parent bin: Photosynthesis > photophosphorylation > photosystem II > repair and reassembly cycle
